A KEGG organism pathway
Organism: Listeria monocytogenes L312 (serotype 4b) (Prokaryotes > Bacteria > Bacilli > Listeria)
The steps and any description are KEGG's general ones. This genome's genes are matched to them by orthology.

Reactions:
* UDP-N-acetyl-alpha-D-glucosamine => UDP-N-acetyl-3-(1-carboxyvinyl)-D-glucosamine. Phosphoenolpyruvate + UDP-N-acetyl-alpha-D-glucosamine <=> UDP-N-acetyl-3-(1-carboxyvinyl)-D-glucosamine + Orthophosphate (R00660, EC 2.5.1.7). Catalysed by UDP-N-acetylglucosamine 1-carboxyvinyltransferase: murA-1 (LMOL312_2486), murA-2 (LMOL312_2511).
* UDP-N-acetyl-3-(1-carboxyvinyl)-D-glucosamine => UDP-N-acetylmuramate. UDP-N-acetylmuramate + NAD+ <=> UDP-N-acetyl-3-(1-carboxyvinyl)-D-glucosamine + NADH + H+ (R03191, EC 1.3.1.98). Catalysed by UDP-N-acetylmuramate dehydrogenase: murB (LMOL312_1418).
* UDP-N-acetylmuramate => UDP-N-acetylmuramoyl-L-alanine. ATP + UDP-N-acetylmuramate + L-Alanine <=> ADP + Orthophosphate + UDP-N-acetylmuramoyl-L-alanine (R03193, EC 6.3.2.8). Catalysed by UDP-N-acetylmuramate--alanine ligase: murC (LMOL312_1606).
* UDP-N-acetylmuramoyl-L-alanine => UDP-N-acetylmuramoyl-L-alanyl-D-glutamate. ATP + UDP-N-acetylmuramoyl-L-alanine + D-Glutamate <=> ADP + Orthophosphate + UDP-N-acetylmuramoyl-L-alanyl-D-glutamate (R02783, EC 6.3.2.9). Catalysed by UDP-N-acetylmuramoylalanine--D-glutamate ligase: murD (LMOL312_2049).
* UDP-N-acetylmuramoyl-L-alanyl-gamma-D-glutamyl-L-lysine + D-Alanyl-D-alanine => UDPMurNAc(oyl-L-Ala-D-gamma-Glu-L-Lys-D-Ala-D-Ala). ATP + UDP-N-acetylmuramoyl-L-alanyl-gamma-D-glutamyl-L-lysine + D-Alanyl-D-alanine <=> ADP + Orthophosphate + UDPMurNAc(oyl-L-Ala-D-gamma-Glu-L-Lys-D-Ala-D-Ala) (R04573, EC 6.3.2.10). Catalysed by UDP-N-acetylmuramoyl-tripeptide--D-alanyl-D-alanine ligase: murF (LMOL312_0856).
* UDPMurNAc(oyl-L-Ala-D-gamma-Glu-L-Lys-D-Ala-D-Ala) + di-trans,poly-cis-Undecaprenyl phosphate => MurAc(oyl-L-Ala-D-gamma-Glu-L-Lys-D-Ala-D-Ala)-diphospho-undecaprenol. UDPMurNAc(oyl-L-Ala-D-gamma-Glu-L-Lys-D-Ala-D-Ala) + di-trans,poly-cis-Undecaprenyl phosphate <=> UMP + MurAc(oyl-L-Ala-D-gamma-Glu-L-Lys-D-Ala-D-Ala)-diphospho-undecaprenol (R05629, EC 2.7.8.13). Catalysed by phospho-N-acetylmuramoyl-pentapeptide-transferase: mraY (LMOL312_2050).
* MurAc(oyl-L-Ala-D-gamma-Glu-L-Lys-D-Ala-D-Ala)-diphospho-undecaprenol => Undecaprenyl-diphospho-N-acetylmuramoyl-(N-acetylglucosamine)-L-alanyl-gamma-D-glutamyl-L-lysyl-D-alanyl-D-alanine. MurAc(oyl-L-Ala-D-gamma-Glu-L-Lys-D-Ala-D-Ala)-diphospho-undecaprenol + UDP-N-acetyl-alpha-D-glucosamine <=> Undecaprenyl-diphospho-N-acetylmuramoyl-(N-acetylglucosamine)-L-alanyl-gamma-D-glutamyl-L-lysyl-D-alanyl-D-alanine + UDP (R05662, EC 2.4.1.227). Catalysed by UDP-N-acetylglucosamine--N-acetylmuramyl-(pentapeptide) pyrophosphoryl-undecaprenol N-acetylglucosamine transferase: murG (LMOL312_2048).
* UDP-N-acetylmuramoyl-L-alanyl-D-glutamate => UDP-N-acetylmuramoyl-L-alanyl-gamma-D-glutamyl-meso-2,6-diaminopimelate. ATP + UDP-N-acetylmuramoyl-L-alanyl-D-glutamate + meso-2,6-Diaminoheptanedioate <=> ADP + Orthophosphate + UDP-N-acetylmuramoyl-L-alanyl-gamma-D-glutamyl-meso-2,6-diaminopimelate (R02788, EC 6.3.2.13). Catalysed by UDP-N-acetylmuramoyl-L-alanyl-D-glutamate--2,6-diaminopimelate ligase: murE (LMOL312_2051).
* UDP-N-acetylmuramoyl-L-alanyl-gamma-D-glutamyl-meso-2,6-diaminopimelate + D-Alanyl-D-alanine => UDP-N-acetylmuramoyl-L-alanyl-D-glutamyl-6-carboxy-L-lysyl-D-alanyl-D-alanine. ATP + UDP-N-acetylmuramoyl-L-alanyl-gamma-D-glutamyl-meso-2,6-diaminopimelate + D-Alanyl-D-alanine <=> ADP + Orthophosphate + UDP-N-acetylmuramoyl-L-alanyl-D-glutamyl-6-carboxy-L-lysyl-D-alanyl-D-alanine (R04617, EC 6.3.2.10). Catalysed by UDP-N-acetylmuramoyl-tripeptide--D-alanyl-D-alanine ligase: murF.
* UDP-N-acetylmuramoyl-L-alanyl-D-glutamyl-6-carboxy-L-lysyl-D-alanyl-D-alanine + di-trans,poly-cis-Undecaprenyl phosphate => Undecaprenyl-diphospho-N-acetylmuramoyl-L-alanyl-D-glutamyl-meso-2,6-diaminopimeloyl-D-alanyl-D-alanine. UDP-N-acetylmuramoyl-L-alanyl-D-glutamyl-6-carboxy-L-lysyl-D-alanyl-D-alanine + di-trans,poly-cis-Undecaprenyl phosphate <=> UMP + Undecaprenyl-diphospho-N-acetylmuramoyl-L-alanyl-D-glutamyl-meso-2,6-diaminopimeloyl-D-alanyl-D-alanine (R05630, EC 2.7.8.13). Catalysed by phospho-N-acetylmuramoyl-pentapeptide-transferase: mraY.
* Undecaprenyl-diphospho-N-acetylmuramoyl-L-alanyl-D-glutamyl-meso-2,6-diaminopimeloyl-D-alanyl-D-alanine => Undecaprenyl-diphospho-N-acetylmuramoyl-(N-acetylglucosamine)-L-alanyl-D-glutamyl-meso-2,6-diaminopimeloyl-D-alanyl-D-alanine. Undecaprenyl-diphospho-N-acetylmuramoyl-L-alanyl-D-glutamyl-meso-2,6-diaminopimeloyl-D-alanyl-D-alanine + UDP-N-acetyl-alpha-D-glucosamine <=> Undecaprenyl-diphospho-N-acetylmuramoyl-(N-acetylglucosamine)-L-alanyl-D-glutamyl-meso-2,6-diaminopimeloyl-D-alanyl-D-alanine + UDP (R05032, EC 2.4.1.227). Catalysed by UDP-N-acetylglucosamine--N-acetylmuramyl-(pentapeptide) pyrophosphoryl-undecaprenol N-acetylglucosamine transferase: murG.
* UDP-N-acetyl-3-(1-carboxyvinyl)-D-glucosamine => UDP-N-acetylmuramate. UDP-N-acetylmuramate + NADP+ <=> UDP-N-acetyl-3-(1-carboxyvinyl)-D-glucosamine + NADPH + H+ (R03192, EC 1.3.1.98). Catalysed by UDP-N-acetylmuramate dehydrogenase: murB.
* D-Alanine <=> D-Alanyl-D-alanine. ATP + 2 D-Alanine <=> ADP + Orthophosphate + D-Alanyl-D-alanine (R01150, EC 6.3.2.4). Catalysed by D-alanine-D-alanine ligase: ddlA (LMOL312_0855).
* di-trans,poly-cis-Undecaprenol => di-trans,poly-cis-Undecaprenyl phosphate. ATP + di-trans,poly-cis-Undecaprenol <=> ADP + di-trans,poly-cis-Undecaprenyl phosphate (R05626, EC 2.7.1.66). Catalysed by undecaprenol kinase: dgkA (LMOL312_1462).
* trans,trans-Farnesyl diphosphate => di-trans,poly-cis-Undecaprenyl diphosphate. trans,trans-Farnesyl diphosphate + 8 Isopentenyl diphosphate <=> di-trans,poly-cis-Undecaprenyl diphosphate + 8 Diphosphate (R06447, EC 2.5.1.31). Catalysed by undecaprenyl diphosphate synthase: uppS (LMOL312_1311).

Other genes on the map:
* pbpA-2 (LMOL312_1902): penicillin-binding protein [K05366; EC 2.4.99.28, 3.4.16.4]
* LMOL312_2248: penicillin-binding protein [K12555; EC 2.4.99.28, 3.4.16.4]
* LMOL312_1068: cell division protein, FtsW/RodA/SpoVE family [K03588; EC 2.4.99.28]
* LMOL312_2386: cell division protein, FtsW/RodA/SpoVE family [K05837; EC 2.4.99.28]
* LMOL312_2387: cell division protein, FtsW/RodA/SpoVE family [K05837; EC 2.4.99.28]
* pbpB (LMOL312_2052): penicillin-binding protein 2B [K08724]
* pbpA-1 (LMOL312_1436): penicillin-binding protein 2A [K21465]
* dacA (LMOL312_2722): D-alanyl-D-alanine carboxypeptidase [K07258; EC 3.4.16.4]
* LMOL312_1864: D-alanyl-D-alanine carboxypeptidase [K07260; EC 3.4.17.14]

Compounds on the reference map, across all species:
UDP-N-acetyl-alpha-D-glucosamine; D-Alanine; trans,trans-Farnesyl diphosphate; UDP-N-acetylmuramoyl-L-alanyl-D-glutamate; D-Alanyl-D-alanine; UDP-N-acetylmuramate; UDP-N-acetylmuramoyl-L-alanine; di-trans,poly-cis-Undecaprenyl diphosphate; UDP-N-acetyl-3-(1-carboxyvinyl)-D-glucosamine; UDPMurNAc(oyl-L-Ala-D-gamma-Glu-L-Lys-D-Ala-D-Ala); MurAc(oyl-L-Ala-D-gamma-Glu-L-Lys-D-Ala-D-Ala)-diphospho-undecaprenol; UDP-N-acetylmuramoyl-L-alanyl-gamma-D-glutamyl-meso-2,6-diaminopimelate; UDP-N-acetylmuramoyl-L-alanyl-D-glutamyl-6-carboxy-L-lysyl-D-alanyl-D-alanine; UDP-N-acetylmuramoyl-L-alanyl-gamma-D-glutamyl-L-lysine; Undecaprenyl-diphospho-N-acetylmuramoyl-(N-acetylglucosamine)-L-alanyl-gamma-D-glutamyl-L-lysyl-D-alanyl-D-alanine; Undecaprenyl-diphospho-N-acetylmuramoyl-(N-acetylglucosamine)-L-alanyl-D-isoglutaminyl-L-lysyl-D-alanyl-D-alanine; Undecaprenyl-diphospho-N-acetylmuramoyl-(N-acetylglucosamine)-L-alanyl-D-isoglutaminyl-L-lysyl-(glycyl)5-D-alanyl-D-alanine; Crosslinked peptidoglycan; Undecaprenyl-diphospho-N-acetylmuramoyl-L-alanyl-D-glutamyl-meso-2,6-diaminopimeloyl-D-alanyl-D-alanine; Undecaprenyl-diphospho-N-acetylmuramoyl-(N-acetylglucosamine)-L-alanyl-D-glutamyl-meso-2,6-diaminopimeloyl-D-alanyl-D-alanine; Undecaprenyl-diphospho-N-acetylmuramoyl-(N-acetylglucosamine)-L-alanyl-D-isoglutaminyl-L-lysyl-(glycyl)-D-alanyl-D-alanine; Undecaprenyl-diphospho-N-acetylmuramoyl-(N-acetylglucosamine)-L-alanyl-D-isoglutaminyl-L-lysyl-(glycyl)3-D-alanyl-D-alanine; Undecaprenyl-diphospho-N-acetylmuramoyl-(N-acetylglucosamine)-L-alanyl-gamma-D-glutamyl-L-lysyl-(L-alanyl-L-alanyl)-D-alanyl-D-alanine; Undecaprenyl-diphospho-N-acetylmuramoyl-(N-acetylglucosamine)-L-alanyl-gamma-D-glutamyl-L-lysyl-(L-alanyl)-D-alanyl-D-alanine; di-trans,poly-cis-Undecaprenyl phosphate; di-trans,poly-cis-Undecaprenol; UDP-N-acetyl-alpha-D-muramoyl-L-alanyl-L-glutamate

This pathway is Peptidoglycan biosynthesis - Listeria monocytogenes L312 (serotype 4b).
KEGG pathway lmol00550
Class: Metabolism > Glycan biosynthesis and metabolism

Peptidoglycan is a macromolecule made of long aminosugar strands cross-linked by short peptides. It forms the cell wall in bacteria surrounding the cytoplasmic membrane. The glycan strands are typically comprised of repeating N-acetylglucosamine (GlcNAc) and N-acetylmuramic acid (MurNAc) disaccharides. Each MurNAc is linked to a peptide of three to five amino acid residues. Disaccharide subunits are first assembled on the cytoplasmic side of the bacterial membrane on a polyisoprenoid anchor (lipid I and II). Polymerization of disaccharide subunits by transglycosylases and cross-linking of glycan strands by transpeptidases occur on the other side of the membrane. Bacterial cell wall biosynthesis inhibitors form a major class of antibiotics.

Related pathways:
* D-Amino acid metabolism; Amino sugar and nucleotide sugar metabolism; Terpenoid backbone biosynthesis
